# Tetracycline biosynthesis - Streptomyces spinosirectus
KEGG pathway sspn00253
Organism: Streptomyces spinosirectus (Prokaryotes > Bacteria > Actinomycetota > Streptomyces)
Genes are placed on KEGG's reference pathway by orthology. The organism may not use every step.
Class: Metabolism > Metabolism of terpenoids and polyketides

[Reactions]
- Pretetramid => 6-Methylpretetramide. S-Adenosyl-L-methionine + Pretetramid <=> S-Adenosyl-L-homocysteine + 6-Methylpretetramide (R09189, EC 2.1.1.-). Catalysed by C-methyltransferase: LXH13_04675.
- 6-Methylpretetramide => 4-Hydroxy-6-methylpretetramide. 6-Methylpretetramide + NADPH + Oxygen + H+ <=> 4-Hydroxy-6-methylpretetramide + NADP+ + H2O (R05463, EC 1.14.13.232). Catalysed by 6-methylpretetramide 4-monooxygenase: LXH13_13990.
- 4-Hydroxy-6-methylpretetramide => 4-Keto-anhydrotetracycline. 4-Hydroxy-6-methylpretetramide + NADPH + Oxygen + H+ <=> 4-Keto-anhydrotetracycline + NADP+ + H2O (R05462, EC 1.14.13.233). Catalysed by 6-methylpretetramide 4-monooxygenase / 4-hydroxy-6-methylpretetramide 12a-monooxygenase: LXH13_14080.
- 6-Methylpretetramide => 4-Keto-anhydrotetracycline. 6-Methylpretetramide + 2 NADPH + 2 H+ + 2 Oxygen <=> 4-Keto-anhydrotetracycline + 2 NADP+ + 2 H2O (R09190, EC 1.14.13.232, 1.14.13.233). Catalysed by 6-methylpretetramide 4-monooxygenase / 4-hydroxy-6-methylpretetramide 12a-monooxygenase: LXH13_14080.
- Malonyl-CoA + Malonamoyl-[acyl-carrier protein] => 18-Carbamoyl-3,5,7,9,11,13,15,17-octaoxooctadecanoyl-[acp]. Malonamoyl-[acyl-carrier protein] + 8 Malonyl-CoA <=> 18-Carbamoyl-3,5,7,9,11,13,15,17-octaoxooctadecanoyl-[acp] + 8 CO2 + 8 CoA (R11516, EC 2.3.1.260). Catalysed by minimal PKS ketosynthase (KS/KS alpha): LXH13_13940; minimal PKS chain-length factor (CLF/KS beta): LXH13_13945; minimal PKS acyl carrier protein: LXH13_13950.
- 18-Carbamoyl-3,5,7,9,11,13,15,17-octaoxooctadecanoyl-[acp] => C-9 Reduced nonaketamide. 18-Carbamoyl-3,5,7,9,11,13,15,17-octaoxooctadecanoyl-[acp] + NADPH + H+ <=> C-9 Reduced nonaketamide + NADP+ (R06642, EC 1.1.1.-). Catalysed by ketoreductase: fabG (LXH13_13960).
- Nonaketamide monocyclic intermediate <=> Nonaketamide tricyclic intermediate (R09188). Catalysed by cyclase: LXH13_13930.

[Modules complete in this genome]
- Type II polyketide backbone biosynthesis, acyl-CoA + malonyl-CoA => polyketide (M00778)
